L-lysine biosynthesis via AAA pathway in Gonapodya prolifera JEL478

Class: Amino-acid biosynthesis. Proteins placed by automatic annotation (unreviewed entries).

Sub-pathway: L-alpha-aminoadipate from 2-oxoglutarate
Step 1 of 5: homocitrate synthase (EC 2.3.3.14). Genes: M427DRAFT_40586 (A0A139AZ45)
  acetyl-CoA + 2-oxoglutarate + H2O = (2R)-homocitrate + CoA + H(+) [RHEA:12929]
Step 3 of 5: homoaconitate hydratase (EC 4.2.1.36). Genes: M427DRAFT_104417 (A0A138ZZV0)
  (2R,3S)-homoisocitrate = cis-homoaconitate + H2O [RHEA:15485]

Sub-pathway: L-lysine from L-alpha-aminoadipate (fungal route)
Step 1 of 3: L-aminoadipate-semialdehyde dehydrogenase (EC 1.2.1.31); L-2-aminoadipate reductase (EC 1.2.1.95). Genes: M427DRAFT_95124 (A0A139ARK2)
  (S)-2-amino-6-oxohexanoate + NADP(+) + H2O = L-2-aminoadipate + NADPH + 2 H(+) [RHEA:12304]
  (S)-2-amino-6-oxohexanoate + AMP + diphosphate + NADP(+) = L-2-aminoadipate + NADPH + ATP + H(+) [RHEA:46936]
  (S)-2-amino-6-oxohexanoate + NAD(+) + H2O = L-2-aminoadipate + NADH + 2 H(+) [RHEA:12308]
Step 3 of 3: saccharopine dehydrogenase (NAD(+), L-lysine-forming) (EC 1.5.1.7). Genes: M427DRAFT_110685 (A0A139AK61)
  L-saccharopine + NAD(+) + H2O = L-lysine + 2-oxoglutarate + NADH + H(+) [RHEA:12440]
